DNA replication in Neolewinella aquimaris

Class: Genetic information processing. Proteins placed by automatic annotation (unreviewed entries).

Member: ribonucleoside-diphosphate reductase (EC 1.17.4.1). Genes: GGR28_002388 (A0A840E3H8)
  a 2'-deoxyribonucleoside 5'-diphosphate + [thioredoxin]-disulfide + H2O = a ribonucleoside 5'-diphosphate + [thioredoxin]-dithiol [RHEA:23252]
Other members. Genes: GGR28_002386 (A0A840ED80)
